Organism: Thermobifida fusca UPMC 901, genome GCF_015034585.1 (Actinomycetota); 9 of 10 orthologous groups of one pathway present.

- PyrB, Asparta (COG0540; Hte carbamoyltransferase, catalytic subunit): IM867_RS09645 (WP_011291501.1, 313 aa)
- AllB, Dihydroorotase (COG0044; EC 3.5.2.3): IM867_RS09160 (WP_038043458.1, 431 aa), IM867_RS09650 (WP_011291502.1, 431 aa)
  (S)-dihydroorotate + H2O = N-carbamoyl-L-aspartate + H(+)
- PyrD, Dihydroorotate dehydrogenase (COG0167; EC 1.3.5.2): IM867_RS08980 (WP_011291374.1, 377 aa), IM867_RS09670 (WP_038043548.1, 317 aa)
  (S)-dihydroorotate + a quinone = orotate + a quinol
- PyrE, Orotate phosphoribosyltransferase (COG0461; EC 2.4.2.10): IM867_RS03370 (WP_011293425.1, 177 aa)
  orotidine 5'-phosphate + diphosphate = orotate + 5-phospho-alpha-D-ribose 1-diphosphate
- PyrF, Orotidine-5'-phosphate decarboxylase (COG0284; EC 4.1.1.23): IM867_RS09675 (WP_011291507.1, 233 aa)
  orotidine 5'-phosphate + H(+) = UMP + CO2
- Adk, Adenylate kinase (COG0563; EC 2.7.4.3): IM867_RS01325 (WP_011293048.1, 189 aa)
  AMP + ATP = 2 ADP
- PyrH, Uridylate kinase (COG0528; EC 2.7.4.22): IM867_RS07750 (WP_193587649.1, 252 aa)
  UMP + ATP = UDP + ADP
- Ndk, Nucleoside diphosphate kinase (COG0105; EC 2.7.4.6): IM867_RS15495 (WP_011292611.1, 135 aa)
  (1) a ribonucleoside 5'-diphosphate + ATP = a ribonucleoside 5'-triphosphate + ADP. (2) a 2'-deoxyribonucleoside 5'-diphosphate + ATP = a 2'-deoxyribonucleoside 5'-triphosphate + ADP
- PyrG, CTP synthase (UTP-ammonia lyase) (COG0504; EC 6.3.4.2): IM867_RS10395 (WP_041427888.1, 552 aa)
  UTP + L-glutamine + ATP + H2O = CTP + L-glutamate + ADP + phosphate + 2 H(+)
Not found in this genome: PyrC (COG0418)

Pathway or system: Pyrimidine biosynthesis.
